A KEGG organism pathway
Organism: Salisediminibacterium beveridgei (Prokaryotes > Bacteria > Bacilli > Salisediminibacterium)
Derived from the reference map by orthology, which does not show that the pathway is active here.

Reaction sequence 1:
Step 1: UMP <=> UDP. ATP + UMP <=> ADP + UDP (R00158, EC 2.7.4.22). Catalysed by uridylate kinase: pyrH (BBEV_1794).
Step 2: UDP <=> UTP. ATP + UDP <=> ADP + UTP (R00156, EC 2.7.4.6). Catalysed by nucleoside-diphosphate kinase: ndk (BBEV_1442).
Step 3: UTP => CTP. ATP + UTP + Ammonia <=> ADP + Orthophosphate + CTP (R00571, EC 6.3.4.2). Catalysed by CTP synthase: pyrG (BBEV_0157). Alternatively: ATP + UTP + L-Glutamine + H2O <=> ADP + Orthophosphate + CTP + L-Glutamate (R00573, EC 6.3.4.2). Catalysed by CTP synthase: pyrG.
Step 4: CTP <=> CDP. ATP + CDP <=> ADP + CTP (R00570, EC 2.7.4.6). Catalysed by nucleoside-diphosphate kinase: ndk.

Reaction sequence 2:
Step 1: ADP => dADP. dADP + Thioredoxin disulfide + H2O <=> Thioredoxin + ADP (R02017, EC 1.17.4.1). Catalysed by ribonucleoside-diphosphate reductase alpha chain: nrdZ (BBEV_1292), nrdA (BBEV_3039); ribonucleoside-diphosphate reductase beta chain: nrdB (BBEV_3040).
Step 2: dADP => dATP. ATP + dADP <=> ADP + dATP (R01137, EC 2.7.4.6). Catalysed by nucleoside-diphosphate kinase: ndk.
Step 3: New starting compound: GDP => dGDP. dGDP + Thioredoxin disulfide + H2O <=> GDP + Thioredoxin (R02019, EC 1.17.4.1). Catalysed by ribonucleoside-diphosphate reductase alpha chain: nrdZ, nrdA; ribonucleoside-diphosphate reductase beta chain: nrdB.
Step 4: dGDP => dGTP. ATP + dGDP <=> ADP + dGTP (R01857, EC 2.7.4.6). Catalysed by nucleoside-diphosphate kinase: ndk.
Step 5: New starting compound: CDP => dCDP. dCDP + Thioredoxin disulfide + H2O <=> Thioredoxin + CDP (R02024, EC 1.17.4.1). Catalysed by ribonucleoside-diphosphate reductase alpha chain: nrdZ, nrdA; ribonucleoside-diphosphate reductase beta chain: nrdB.
Step 6: dCDP <=> dCTP. ATP + dCDP <=> ADP + dCTP (R02326, EC 2.7.4.6). Catalysed by nucleoside-diphosphate kinase: ndk.
Step 7: New starting compound: UDP => dUDP. dUDP + Thioredoxin disulfide + H2O <=> Thioredoxin + UDP (R02018, EC 1.17.4.1). Catalysed by ribonucleoside-diphosphate reductase alpha chain: nrdZ, nrdA; ribonucleoside-diphosphate reductase beta chain: nrdB.
Step 8: dUDP <=> dUTP. ATP + dUDP <=> ADP + dUTP (R02331, EC 2.7.4.6). Catalysed by nucleoside-diphosphate kinase: ndk.

Reaction sequence 3:
Step 1: L-Glutamine => Carbamoyl phosphate. 2 ATP + L-Glutamine + HCO3- + H2O <=> 2 ADP + Orthophosphate + L-Glutamate + Carbamoyl phosphate (R00575, EC 6.3.5.5). Catalysed by carbamoyl-phosphate synthase large subunit: carB-2 (BBEV_1620), pyrAB (BBEV_1892); carbamoyl-phosphate synthase small subunit: carA (BBEV_1619), pyrAA (BBEV_1893).
Step 2: Carbamoyl phosphate => N-Carbamoyl-L-aspartate. Carbamoyl phosphate + L-Aspartate <=> Orthophosphate + N-Carbamoyl-L-aspartate (R01397, EC 2.1.3.2). Catalysed by aspartate carbamoyltransferase catalytic subunit: pyrB (BBEV_1895).
Step 3: N-Carbamoyl-L-aspartate <=> (S)-Dihydroorotate. (S)-Dihydroorotate + H2O <=> N-Carbamoyl-L-aspartate (R01993, EC 3.5.2.3). Catalysed by dihydroorotase: pyrC (BBEV_1894).
Step 4: (S)-Dihydroorotate <=> Orotate. (S)-Dihydroorotate + NAD+ <=> Orotate + H+ + NADH (R01869, EC 1.3.1.14). Catalysed by dihydroorotate dehydrogenase electron transfer subunit: pyrK (BBEV_1891); dihydroorotate dehydrogenase (NAD+) catalytic subunit: pyrD (BBEV_1890).
Step 5: Orotate + 5-Phospho-alpha-D-ribose 1-diphosphate <=> Orotidine 5'-phosphate. Orotidine 5'-phosphate + Diphosphate <=> Orotate + 5-Phospho-alpha-D-ribose 1-diphosphate (R01870, EC 2.4.2.10). Catalysed by orotate phosphoribosyltransferase: pyrE (BBEV_1888).
Step 6: Orotidine 5'-phosphate => UMP. Orotidine 5'-phosphate <=> UMP + CO2 (R00965, EC 4.1.1.23). Catalysed by orotidine-5'-phosphate decarboxylase: pyrF (BBEV_1889).

Reaction sequence 4 (genes listed for only part of it):
Step 1: UDP => dUDP. Reaction R02018 (nrdZ, nrdA, nrdB), as in step 7 of reaction sequence 2.
Step 2: dUDP <=> dUTP. Reaction R02331 (ndk), as in step 8 of reaction sequence 2.
Step 3: dUTP => dUMP. Reaction R02100. No gene is listed for this step.
Step 4: dUMP => dTMP. dUMP + 5,10-Methylenetetrahydrofolate <=> Dihydrofolate + dTMP (R02101, EC 2.1.1.45). Catalysed by thymidylate synthase: thyA (BBEV_0628).
Step 5: dTMP => dTDP. ATP + dTMP <=> ADP + dTDP (R02094, EC 2.7.4.9). Catalysed by dTMP kinase: tmk (BBEV_3344).
Step 6: dTDP <=> dTTP. ATP + dTDP <=> ADP + dTTP (R02093, EC 2.7.4.6). Catalysed by nucleoside-diphosphate kinase: ndk.

Further reactions:
  Uracil => UMP. UMP + Diphosphate <=> Uracil + 5-Phospho-alpha-D-ribose 1-diphosphate (R00966, EC 2.4.2.9). Catalysed by uracil phosphoribosyltransferase: upp (BBEV_0178); pyrimidine operon attenuation protein / uracil phosphoribosyltransferase: pyrR (BBEV_1897).
  UMP => Uridine. UMP + H2O <=> Uridine + Orthophosphate (R00963, EC 3.1.3.5). Catalysed by 5'-nucleotidase: BBEV_0626; 5'-nucleotidase / UDP-sugar diphosphatase: yfkN (BBEV_0320).
  Uridine => UMP. ATP + Uridine <=> ADP + UMP (R00964, EC 2.7.1.48). Catalysed by uridine kinase: udk (BBEV_1143).
  Uracil <=> Pseudouridine 5'-phosphate. Uracil + D-Ribose 5-phosphate <=> Pseudouridine 5'-phosphate + H2O (R01055, EC 4.2.1.70). Catalysed by pseudouridylate synthase: psuG (BBEV_1066).
  Uridine => UMP. UTP + Uridine <=> UDP + UMP (R00967). Catalysed by uridine kinase: udk.
  Uridine => UMP. GTP + Uridine <=> GDP + UMP (R00968, EC 2.7.1.48). Catalysed by uridine kinase: udk.
  Uridine => UMP. ITP + Uridine <=> IDP + UMP (R00970). Catalysed by uridine kinase: udk.
  Uridine <=> Uracil. Uridine + Orthophosphate <=> Uracil + alpha-D-Ribose 1-phosphate (R01876, EC 2.4.2.2). Catalysed by pyrimidine-nucleoside phosphorylase: pdp (BBEV_1378).
  Uridine => UMP. dGTP + Uridine <=> dGDP + UMP (R01880). Catalysed by uridine kinase: udk.
  Uridine => UMP. dTTP + Uridine <=> dTDP + UMP (R02097). Catalysed by uridine kinase: udk.
  Uridine => UMP. dCTP + Uridine <=> dCDP + UMP (R02327). Catalysed by uridine kinase: udk.
  Uridine => UMP. dUTP + Uridine <=> dUDP + UMP (R02332). Catalysed by uridine kinase: udk.
  dUMP => dUDP. ATP + dUMP <=> ADP + dUDP (R02098, EC 2.7.4.9). Catalysed by dTMP kinase: tmk.
  dUMP => Deoxyuridine. dUMP + H2O <=> Deoxyuridine + Orthophosphate (R02102, EC 3.1.3.5). Catalysed by 5'-nucleotidase: BBEV_0626; 5'-nucleotidase / UDP-sugar diphosphatase: yfkN.
  Deoxyuridine => dUMP. ATP + Deoxyuridine <=> ADP + dUMP (R02099, EC 2.7.1.21). Catalysed by thymidine kinase: tdk (BBEV_0165).
  Deoxyuridine <=> Uracil. Deoxyuridine + Orthophosphate <=> Uracil + 2-Deoxy-D-ribose 1-phosphate (R02484, EC 2.4.2.2). Catalysed by pyrimidine-nucleoside phosphorylase: pdp.
  dTMP => Thymidine. dTMP + H2O <=> Thymidine + Orthophosphate (R01569, EC 3.1.3.5). Catalysed by 5'-nucleotidase: BBEV_0626; 5'-nucleotidase / UDP-sugar diphosphatase: yfkN.
  Thymidine => dTMP. ATP + Thymidine <=> ADP + dTMP (R01567, EC 2.7.1.21). Catalysed by thymidine kinase: tdk.
  Thymidine <=> Thymine + 2-Deoxy-D-ribose 1-phosphate. Thymidine + Orthophosphate <=> Thymine + 2-Deoxy-D-ribose 1-phosphate (R01570, EC 2.4.2.2). Catalysed by pyrimidine-nucleoside phosphorylase: pdp.
  dTTP => dTMP. dTTP + H2O <=> dTMP + Diphosphate (R11323, EC 3.6.1.-). Catalysed by nucleoside triphosphate pyrophosphatase: maf (BBEV_0992).
  UTP => UMP. UTP + H2O <=> UMP + Diphosphate (R00662, EC 3.6.1.-). Catalysed by nucleoside triphosphate pyrophosphatase: maf.
  UTP => dUTP. UTP + Formate <=> dUTP + CO2 + H2O (R11635, EC 1.1.98.6). Catalysed by ribonucleoside-triphosphate reductase (formate): nrdD (BBEV_3042).
  CTP => CMP. CTP + H2O <=> CMP + Diphosphate (R00515, EC 3.6.1.-). Catalysed by nucleoside triphosphate pyrophosphatase: maf.
  Cytosine => Uracil. Cytosine + H2O <=> Uracil + Ammonia (R00974, EC 3.5.4.1). Catalysed by cytosine/creatinine deaminase: codA-1 (BBEV_2701), codA-2 (BBEV_2705).
  Cytosine <=> Cytidine. Cytidine + Orthophosphate <=> Cytosine + alpha-D-Ribose 1-phosphate (R02296, EC 2.4.2.2). Catalysed by pyrimidine-nucleoside phosphorylase: pdp.
  Cytidine => CMP. ATP + Cytidine <=> ADP + CMP (R00513, EC 2.7.1.48). Catalysed by uridine kinase: udk.
  CMP => Cytidine. CMP + H2O <=> Cytidine + Orthophosphate (R00511, EC 3.1.3.5). Catalysed by 5'-nucleotidase: BBEV_0626; 5'-nucleotidase / UDP-sugar diphosphatase: yfkN.
  Cytidine => CMP. UTP + Cytidine <=> UDP + CMP (R00516). Catalysed by uridine kinase: udk.
  CMP <=> CDP. ATP + CMP <=> ADP + CDP (R00512, EC 2.7.4.25). Catalysed by CMP/dCMP kinase: cmk (BBEV_1425).
  dCMP => dUMP. dCMP + H2O <=> dUMP + Ammonia (R01663, EC 3.5.4.12). Catalysed by dCMP deaminase: comEB (BBEV_2467).
  dCMP => Deoxycytidine. dCMP + H2O <=> Deoxycytidine + Orthophosphate (R01664, EC 3.1.3.5). Catalysed by 5'-nucleotidase: BBEV_0626; 5'-nucleotidase / UDP-sugar diphosphatase: yfkN.
  Deoxycytidine => dCMP. ATP + Deoxycytidine <=> ADP + dCMP (R01666, EC 2.7.1.74). Catalysed by deoxyadenosine/deoxycytidine kinase: dck (BBEV_1505).
  dCMP <=> dCDP. ATP + dCMP <=> ADP + dCDP (R01665, EC 2.7.4.25). Catalysed by CMP/dCMP kinase: cmk.
  2'-Deoxy-5-hydroxymethylcytidine-5'-diphosphate => 2'-Deoxy-5-hydroxymethylcytidine-5'-triphosphate. 2'-Deoxy-5-hydroxymethylcytidine-5'-diphosphate + ATP <=> 2'-Deoxy-5-hydroxymethylcytidine-5'-triphosphate + ADP (R00139, EC 2.7.4.6). Catalysed by nucleoside-diphosphate kinase: ndk.
  Deoxycytidine => Deoxyuridine. Deoxycytidine + H2O <=> Deoxyuridine + Ammonia (R02485, EC 3.5.4.5). Catalysed by cytidine deaminase: cdd (BBEV_2939).
  dCTP => dUTP. dCTP + H2O <=> dUTP + Ammonia (R02325, EC 3.5.4.13). Catalysed by dCTP deaminase: dcd (BBEV_0496).
  Cytidine => CMP. GTP + Cytidine <=> GDP + CMP (R00517, EC 2.7.1.48). Catalysed by uridine kinase: udk.
  Cytidine => CMP. dATP + Cytidine <=> dADP + CMP (R01548). Catalysed by uridine kinase: udk.
  Cytidine => Uridine. Cytidine + H2O <=> Uridine + Ammonia (R01878, EC 3.5.4.5). Catalysed by cytidine deaminase: cdd.
  Cytidine => CMP. dGTP + Cytidine <=> dGDP + CMP (R02091). Catalysed by uridine kinase: udk.
  Cytidine => CMP. dCTP + Cytidine <=> dCDP + CMP (R02371). Catalysed by uridine kinase: udk.
  Cytidine => CMP. dUTP + Cytidine <=> dUDP + CMP (R02372). Catalysed by uridine kinase: udk.
  CTP => dCTP. CTP + Formate <=> dCTP + CO2 + H2O (R11636, EC 1.1.98.6). Catalysed by ribonucleoside-triphosphate reductase (formate): nrdD.
  5-Methylcytosine => Thymine. 5-Methylcytosine + H2O <=> Thymine + Ammonia (R01411, EC 3.5.4.1). Catalysed by cytosine/creatinine deaminase: codA-1, codA-2.
  2',3'-Cyclic UMP => 3'-UMP. 2',3'-Cyclic UMP + H2O <=> 3'-UMP (R03538, EC 3.1.4.16). Catalysed by 2',3'-cyclic-nucleotide 2'-phosphodiesterase / 3'-nucleotidase: BBEV_2708; 2',3'-cyclic-nucleotide 2'-phosphodiesterase: BBEV_1758.
  3'-UMP => Uridine. 3'-UMP + H2O <=> Uridine + Orthophosphate (R01877, EC 3.1.3.6). Catalysed by 2',3'-cyclic-nucleotide 2'-phosphodiesterase / 3'-nucleotidase: BBEV_2708.
  2',3'-Cyclic CMP => 3'-CMP. 2',3'-Cyclic CMP + H2O <=> 3'-CMP (R03929, EC 3.1.4.16). Catalysed by 2',3'-cyclic-nucleotide 2'-phosphodiesterase / 3'-nucleotidase: BBEV_2708; 2',3'-cyclic-nucleotide 2'-phosphodiesterase: BBEV_1758.
  3'-CMP => Cytidine. 3'-CMP + H2O <=> Cytidine + Orthophosphate (R02370, EC 3.1.3.6). Catalysed by 2',3'-cyclic-nucleotide 2'-phosphodiesterase / 3'-nucleotidase: BBEV_2708.

This pathway is Pyrimidine metabolism - Salisediminibacterium beveridgei.
KEGG pathway bbev00240
Class: Metabolism > Nucleotide metabolism

Modules complete in this genome:
  Pyrimidine ribonucleotide biosynthesis, UMP => UDP/UTP,CDP/CTP (M00052)
  Deoxyribonucleotide biosynthesis, ADP/GDP/CDP/UDP => dATP/dGTP/dCTP/dUTP (M00053)
